One subsystem of Gut microbiome atlas model msp_0303, a genome-scale metabolic model of unclassified Clostridiales 5 (metagenomic species pangenome msp_0303): 21 reactions.
The model file names no subsystems; reactions are grouped by the subsystem or pathway that their identifiers have in BiGG, VMH, KEGG or MetaCyc, so a group may be only a fragment of its pathway.

1. ATP:L-aspartate 4-phosphotransferase, EC 2.7.2.4
   ATP + L-Aspartate + H+ <=> ADP + 4-Phospho-L-aspartate  (cytosol)

2. L-Aspartate-4-semialdehyde:NADP+ oxidoreductase (phosphorylating), EC 1.2.1.11
   NADP + Phosphate + L-Aspartate4-semialdehyde <=> NADPH + 4-Phospho-L-aspartate  (cytosol)

3. Sarcosine:oxygen oxidoreductase (demethylating), EC 1.5.3.1
   H2O + O2 + Sarcosine => H2O2 + Glycine + Formaldehyde  (cytosol)

4. Glycine:2-oxoglutarate aminotransferase, EC 2.6.1.4
   2-Oxoglutarate + Glycine <=> L-Glutamate + Glyoxalate  (cytosol)

5. 3-Phosphoserine:2-oxoglutarate aminotransferase, EC 2.6.1.52
   2-Oxoglutarate + phosphoserine <=> L-Glutamate + 3-Phosphonooxypyruvate  (cytosol)

6. 3-Phospho-D-glycerate:NAD+ 2-oxidoreductase, EC 1.1.1.95
   NADH + H+ + 3-Phosphonooxypyruvate => NAD + 3-Phosphoglycerate  (cytosol)

7. L-Threonine acetaldehyde-lyase, EC 4.1.2.5
   Glycine + Acetaldehyde => L-Threonine  (cytosol)

8. L-threonine ammonia-lyase, EC 4.3.1.19
   L-Threonine => NH3 + 2-Oxobutyrate  (cytosol)

9. L-Cystathionine Lysteine-lyase (deaminating), EC 4.4.1.1
   H2O + Cystathionine <=> NH3 + L-Cysteine + 2-Oxobutyrate  (cytosol)

10. 5,10-Methylenetetrahydrofolate:glycine hydroxymethyltransferase, EC 2.1.2.1
   H2O + Glycine + 5-10-Methylenetetrahydrofolate <=> L-Serine + Tetrahydrofolate  (cytosol)

11. L-serine ammonia-lyase, EC 4.2.1.13, 4.3.1.15, 4.3.1.17, 4.3.1.19
   L-Serine => NH3 + Pyruvate  (cytosol)

12. L-Serine hydro-lyase (adding indoleglycerol-phosphate), EC 4.2.1.20
   L-Serine + Indoleglycerol phosphate => H2O + L-Tryptophan + Glyceraldehyde3-phosphate  (cytosol)

13. CDPdiacylglycerol:L-serine 3-O-phosphatidyltransferase, EC 2.7.8.8
   L-Serine + CDP-diacylglycerol => CMP + H+ + ps_BS  (cytosol)

14. D-Glycerate:NADP+ 2-oxidoreductase, EC 1.1.1.26, 1.1.1.29, 1.1.1.81
   NADH + H+ + Hydroxypyruvate => NAD + Glycerate  (cytosol)

15. D-Glycerate:NADP+ 2-oxidoreductase, EC 1.1.1.79, 1.1.1.81
   NADPH + H+ + Hydroxypyruvate => NADP + Glycerate  (cytosol)

16. L-Threonine:NAD+ oxidoreductase, EC 1.1.1.103
   NADH + H+ + L-2-Amino-acetoacetate => NAD + L-Threonine  (cytosol)

17. O-Phospho-L-homoserine phospho-lyase (adding water), EC 4.2.3.1, 4.2.99.2
   H2O + O-Phospho-L-homoserine => Phosphate + H+ + L-Threonine  (cytosol)

18. L-Allothreonine acetaldehyde-lyase, EC 4.1.2.5
   L-Allothreonine => Glycine + Acetaldehyde  (cytosol)

19. dihydrolipoylprotein:NAD+ oxidoreductase, EC 1.8.1.4
   NAD + Dihydrolipolprotein <=> NADH + H+ + Lipoylprotein  (cytosol)

20. choline dehydrogenase, EC 1.1.1.1
   NADH + H+ + Betaine aldehyde => NAD + Choline  (cytosol)

21. rxn12191, EC 1.1.1.1
   NADPH + H+ + Betaine aldehyde => NADP + Choline  (cytosol)

Subsystem: Glycine, serine and threonine metabolism